Alcoholism - Propithecus coquereli (Coquerel's sifaka)
KEGG pathway pcoq05034
Organism: Propithecus coquereli (Coquerel's sifaka) (Eukaryotes > Animals > Mammals > Primates)
The steps and any description are KEGG's general ones. This genome's genes are matched to them by orthology.
Class: Human Diseases > Substance dependence

Interactions and regulation (reference wiring, genes placed by orthology)
* Key: -> activation, -| inhibition, => induced expression, =| repressed expression, --- binding, -+- dissociation, ..> indirect effect, -/- lost interaction, ... state change.
* Ethanol -| GRIN1 group (GRIN1, GRIN2A, GRIN2B, GRIN2C, GRIN2D, GRIN3A, GRIN3B)
* HDAC1 group (HDAC1, HDAC2, HDAC3, HDAC4, HDAC5, HDAC6, HDAC7, HDAC8, HDAC9, HDAC10, HDAC11) --- the complex of 105805677 [H2A] group (105805677 [H2A], 105805678 [H2A], 105805679 [H2A], 105805680 [H2A], 105805681 [H2A], 105805682 [H2A], 105805684 [H2A], 105805702 [H2A], 105805706 [H2A], 105805721 [H2A], 105805722 [H2A], 105807652 [H2A], 105808153 [H2A], 105812471 [H2A], 105815715 [H2A], 105816031 [H2A], 105816691 [H2A], 105819225 [H2A], 105821918 [H2A], 105821919 [H2A], 105821927 [H2A], 105821928 [H2A], 105822062 [H2A], 105824205 [H2A], 105826803 [H2A]) + 105805647 [H2B] group (105805647 [H2B], 105805656 [H2B], 105805657 [H2B], 105805685 [H2B], 105805686 [H2B], 105805687 [H2B], 105805688 [H2B], 105805689 [H2B], 105805690 [H2B], 105805691 [H2B], 105805692 [H2B], 105805693 [H2B], 105805694 [H2B], 105805696 [H2B], 105805703 [H2B], 105805723 [H2B], 105805726 [H2B], 105807695 [H2B], 105807696 [H2B], 105808154 [H2B], 105808155 [H2B], 105810504 [H2B], 105817100 [H2B], 105821920 [H2B], 105821921 [H2B], 105821923 [H2B], 105821929 [H2B], 105822498 [H2B], 105823625 [H2B])
* HAT1 --- the complex of 105805697 [H4] group (105805697 [H4], 105805698 [H4], 105805699 [H4], 105816693 [H4]) + H3F3C group (H3F3C, H3-4, H3F3A, H3F3B, 105805631 [H3], 105805634 [H3], 105805653 [H3], 105805675 [H3], 105805676 [H3], 105805701 [H3], 105805720 [H3], 105805725 [H3], 105806777 [H3], 105808070 [H3], 105812697 [H3], 105817995 [H3], 105820882 [H3], 105821917 [H3])
* Dopamine -> DRD2; DRD1
* DRD2 -> GNAI3 group (GNAI3, GNAI1, GNAI2, GNAO1, GNB1, GNB2, GNB3, GNB4, GNB5, GNG2, GNG3, GNG4, GNG5, 105812945 [GNG11])
* GNAI3 group -> ADCY5
* ADCY5 -> 3',5'-Cyclic AMP
* 3',5'-Cyclic AMP -> PRKACA/PRKACB
* PRKACA/PRKACB -> CREB1 group (CREB1, ATF2, ATF4, CREB3L2, CREB3L1, CREB3L3, CREB3, CREB3L4, ATF6B, 105807372 [CREB5]) (phosphorylation)
* CREB1 group => CRH; NPY; BDNF
* BDNF -> NTRK2
* DRD1 -> GNAS/105820083 [GNAS]
* GNAS/105820083 [GNAS] -> ADCY5
* Ethanol -| SLC29A1/SLC29A3/SLC29A2
* Adenosine -> ADORA2A/ADORA2B
* ADORA2A/ADORA2B -> GNAS/105820083 [GNAS]
* SOS1/SOS2 -> HRAS/KRAS/NRAS
* HRAS/KRAS/NRAS -> ARAF/BRAF/RAF1
* ARAF/BRAF/RAF1 -> MAP2K1 (phosphorylation)
* MAP2K1 -> MAPK1/MAPK3 (phosphorylation)
* MAPK1/MAPK3 => PDYN (indirect effect)
* CALM2 group (CALM2, CALM1, CALM3, CALML6, CALML4, CALML3, CALML5) -> CAMKK1/CAMKK2; HRAS/KRAS/NRAS
* MAPK1/MAPK3 -> CREB1 group (indirect effect)
* CREB1 group => FOSB
* CAMKK1/CAMKK2 -> CAMK4
* CAMK4 -> CREB1 group (phosphorylation)
* PKIA -| PRKACA/PRKACB
* PRKACA/PRKACB -> PPP1R1B; GRIN1 group (phosphorylation)
* PPP1R1B -| PPP1CB/PPP1CC/PPP1CA
* PPP1CB/PPP1CC/PPP1CA -| GRIN1 group (dephosphorylation)

Genes
* MAOB (105809033): amine oxidase [flavin-containing] B [K00274; EC 1.4.3.4]
* MAOA (105809065): amine oxidase [flavin-containing] A [K00274; EC 1.4.3.4]
* TH (105816522): tyrosine 3-monooxygenase isoform X1 [K00501; EC 1.14.16.2]
* CAMKK1 (105816983): calcium/calmodulin-dependent protein kinase kinase 1 [K00908; EC 2.7.11.17]
* DDC (105815472): aromatic-L-amino-acid decarboxylase [K01593; EC 4.1.1.28, 4.1.1.105]
* CALM2 (105805895): calmodulin [K02183]
* CALM1 (105807119): calmodulin [K02183]
* CALM3 (105817634): calmodulin [K02183]
* CALML6 (105820913): LOW QUALITY PROTEIN: calmodulin-like protein 6 [K02183]
* CALML4 (105826829): calmodulin-like protein 4 isoform X1 [K02183]
* CALML3 (105826912): calmodulin-like protein 3 [K02183]
* CALML5 (105826917): calmodulin-like protein 5 [K02183]
* HRAS (105816561): GTPase HRas isoform X1 [K02833]
* SOS1 (105818006): son of sevenless homolog 1 [K03099]
* SOS2 (105825853): son of sevenless homolog 2 [K03099]
* DRD1 (105824849): D(1A) dopamine receptor [K04144]
* DRD2 (105822219): D(2) dopamine receptor isoform X1 [K04145]
* ADORA2A (105823743): adenosine receptor A2a [K04266]
* ADORA2B (105816111): adenosine receptor A2b [K04267]
* PRKACA (105807940): cAMP-dependent protein kinase catalytic subunit alpha isoform X1 [K04345; EC 2.7.11.11]
* PRKACB (105823839): cAMP-dependent protein kinase catalytic subunit beta isoform X1 [K04345; EC 2.7.11.11]
* BDNF (105814556): brain-derived neurotrophic factor isoform X1 [K04355]
* NTRK2 (105806839): BDNF/NT-3 growth factors receptor isoform X1 [K04360; EC 2.7.10.1]
* GRB2 (105824793): growth factor receptor-bound protein 2 [K04364]
* BRAF (105814677): serine/threonine-protein kinase B-raf [K04365; EC 2.7.11.1]
* RAF1 (105819002): RAF proto-oncogene serine/threonine-protein kinase isoform X1 [K04366; EC 2.7.11.1]
* MAP2K1 (105810783): dual specificity mitogen-activated protein kinase kinase 1 [K04368; EC 2.7.12.2]
* MAPK1 (105810199): mitogen-activated protein kinase 1 [K04371; EC 2.7.11.24]
* MAPK3 (105823104): mitogen-activated protein kinase 3 [K04371; EC 2.7.11.24]
* ATF4 (105805232): cyclic AMP-dependent transcription factor ATF-4 [K04374]
* ATF2 (105815570): cyclic AMP-dependent transcription factor ATF-2 isoform X1 [K04450]
* GNAO1 (105820872): guanine nucleotide-binding protein G(o) subunit alpha isoform X1 [K04534]
* GNB1 (105820912): guanine nucleotide-binding protein G(I)/G(S)/G(T) subunit beta-1 [K04536]
* GNB2 (105806018): guanine nucleotide-binding protein G(I)/G(S)/G(T) subunit beta-2 [K04537]
* GNB4 (105806301): guanine nucleotide-binding protein subunit beta-4 [K04538]
* GNB5 (105821386): guanine nucleotide-binding protein subunit beta-5 [K04539]
* GNG3 (105827172): guanine nucleotide-binding protein G(I)/G(S)/G(O) subunit gamma-3 [K04540]
* GNG4 (105823098): guanine nucleotide-binding protein G(I)/G(S)/G(O) subunit gamma-4 [K04541]
* GNG5 (105819816): guanine nucleotide-binding protein G(I)/G(S)/G(O) subunit gamma-5 [K04542]
* 105812945: guanine nucleotide-binding protein G(I)/G(S)/G(O) subunit gamma-11 [K04546]
* GNAI3 (105813715): guanine nucleotide-binding protein G(k) subunit alpha [K04630]
* GNAI1 (105815218): guanine nucleotide-binding protein G(i) subunit alpha-1 isoform X1 [K04630]
* GNAI2 (105821123): guanine nucleotide-binding protein G(i) subunit alpha-2 isoform X1 [K04630]
* 105820083: neuroendocrine secretory protein 55-like [K04632]
* GNAS (105820084): guanine nucleotide-binding protein G(s) subunit alpha isoforms XLas isoform X1 [K04632]
* SLC6A3 (105825819): sodium-dependent dopamine transporter [K05036]
* GRIN1 (105818713): glutamate receptor ionotropic, NMDA 1 isoform X1 [K05208]
* GRIN2A (105813016): glutamate receptor ionotropic, NMDA 2A isoform X1 [K05209]
* GRIN2B (105816683): glutamate receptor ionotropic, NMDA 2B [K05210]
* GRIN2C (105824768): glutamate receptor ionotropic, NMDA 2C [K05211]
* GRIN2D (105809381): glutamate receptor ionotropic, NMDA 2D [K05212]
* GRIN3A (105805390): glutamate receptor ionotropic, NMDA 3A [K05213]
* GRIN3B (105811261): glutamate receptor ionotropic, NMDA 3B [K05214]
* NPY (105807339): neuropeptide Y [K05232]
* CRH (105825370): corticoliberin [K05256]
* CAMK4 (105822534): LOW QUALITY PROTEIN: calcium/calmodulin-dependent protein kinase type IV [K05869; EC 2.7.11.17]
* CREB1 (105823945): cyclic AMP-responsive element-binding protein 1 [K05870]
* HDAC1 (105808587): histone deacetylase 1 [K06067; EC 3.5.1.98]
* HDAC2 (105811004): LOW QUALITY PROTEIN: histone deacetylase 2 [K06067; EC 3.5.1.98]
* PPP1CB (105816940): serine/threonine-protein phosphatase PP1-beta catalytic subunit [K06269; EC 3.1.3.16]
* PPP1CC (105825623): serine/threonine-protein phosphatase PP1-gamma catalytic subunit [K06269; EC 3.1.3.16]
* PPP1CA (105827364): serine/threonine-protein phosphatase PP1-alpha catalytic subunit [K06269; EC 3.1.3.16]
* SHC1 (105821872): SHC-transforming protein 1 isoform X1 [K06279]
* CAMKK2 (105825619): calcium/calmodulin-dependent protein kinase kinase 2 isoform X1 [K07359; EC 2.7.11.17]
* GNB3 (105805044): guanine nucleotide-binding protein G(I)/G(S)/G(T) subunit beta-3 isoform X1 [K07825]
* GNG2 (105825893): guanine nucleotide-binding protein G(I)/G(S)/G(O) subunit gamma-2 [K07826]
* KRAS (105807545): GTPase KRas [K07827]
* NRAS (105810591): GTPase NRas [K07828]
* ADCY5 (105808688): adenylate cyclase type 5 [K08045; EC 4.6.1.1]
* SLC18A2 (105808722): synaptic vesicular amine transporter [K08155]
* SLC18A1 (105825242): chromaffin granule amine transporter [K08155]
* ARAF (105816815): serine/threonine-protein kinase A-Raf [K08845; EC 2.7.11.1]
* FOSB (105817685): protein fosB [K09029]
* 105807372: cyclic AMP-responsive element-binding protein 5 isoform X1 [K09047]
* CREB3L2 (105809025): cyclic AMP-responsive element-binding protein 3-like protein 2 [K09048]
* CREB3L1 (105811104): cyclic AMP-responsive element-binding protein 3-like protein 1 [K09048]
* CREB3L3 (105811984): cyclic AMP-responsive element-binding protein 3-like protein 3 [K09048]
* CREB3 (105820021): cyclic AMP-responsive element-binding protein 3 [K09048]
* CREB3L4 (105821904): cyclic AMP-responsive element-binding protein 3-like protein 4 [K09048]
* ATF6B (105817861): cyclic AMP-dependent transcription factor ATF-6 beta isoform X1 [K09049]
* 105805677: histone H2A type 1-H-like [K11251]
* 105805678: histone H2A type 1-C [K11251]
* 105805679: histone H2A type 1 [K11251]
* 105805680: histone H2A type 1 [K11251]
* 105805681: histone H2A type 1 [K11251]
* 105805682: histone H2A type 1 [K11251]
* 105805684: histone H2A type 1-H [K11251]
* 105805702: histone H2A type 1-D [K11251]
* 105805706: histone H2A type 1-A [K11251]
* 105805721: histone H2A type 1-F [K11251]
* 105805722: histone H2A type 1-like [K11251]
* 105807652: histone H2AX [K11251]
* 105808153: histone H2A type 3 [K11251]
* 105812471: histone H2A.V [K11251]
* 105815715: histone H2A-Bbd type 2/3-like [K11251]
* 105816031: core histone macro-H2A.1 isoform X1 [K11251]
* 105816691: histone H2A.J [K11251]
* 105819225: histone H2AX [K11251]
* 105821918: histone H2A type 2-A [K11251]
* 105821919: histone H2A type 2-A [K11251]
* 105821927: histone H2A type 2-B [K11251]
* 105821928: histone H2A type 2-C [K11251]
* 105822062: core histone macro-H2A.2 [K11251]
* 105824205: histone H2A-Bbd type 2/3-like [K11251]
* 105826803: histone H2A-Bbd type 2/3-like [K11251]
* 105805647: histone H2B type 1-M-like [K11252]
* 105805656: histone H2B type 1-A [K11252]
* 105805657: histone H2B type 1-A-like [K11252]
* 105805685: histone H2B type 1-M [K11252]
* 105805686: histone H2B type 1-K [K11252]
* 105805687: histone H2B type 1-J-like [K11252]
* 105805688: histone H2B type 1-like [K11252]
* 105805689: histone H2B type 1-H [K11252]
* 105805690: histone H2B type 1-like [K11252]
* 105805691: histone H2B type 1 [K11252]
* 105805692: histone H2B type 1 [K11252]
* 105805693: histone H2B type 2-F [K11252]
* 105805694: histone H2B type 1-M-like [K11252]
* 105805696: LOW QUALITY PROTEIN: histone H2B type 1-B [K11252]
* 105805703: histone H2B type 1 [K11252]
* 105805723: histone H2B type 1-N-like [K11252]
* 105805726: histone H2B type 2-E-like [K11252]
* 105807695: late histone H2B.L4-like [K11252]
* 105807696: histone H2B-like [K11252]
* 105808154: histone H2B type 3-B [K11252]
* 105808155: histone H2B type 1-B [K11252]
* 105810504: late histone H2B.L4-like [K11252]
* 105817100: late histone H2B.L4-like [K11252]
* 105821920: histone H2B type 2-E [K11252]
* 105821921: histone H2B type 2-E [K11252]
* 105821923: histone H2B type 2-F-like [K11252]
* 105821929: histone H2B type 2-E [K11252]
* 105822498: histone H2B type 1-B-like [K11252]
* 105823625: histone H2B type 1-M-like [K11252]
* 105805631: uncharacterized protein LOC105805631 [K11253]
* 105805634: uncharacterized protein LOC105805634 [K11253]
* 105805653: histone H3.1 [K11253]
* 105805675: histone H3.1 [K11253]
* 105805676: histone H3.1 [K11253]
* 105805701: histone H3.1 [K11253]
* 105805720: histone H3.1-like [K11253]
* 105805725: histone H3.1 [K11253]
* 105806777: histone H3.3-like [K11253]
* H3F3C (105807601): histone H3.3C [K11253]
* 105808070: histone H3.3-like [K11253]
* H3-4 (105808152): histone H3.1 [K11253]
* H3F3A (105810395): histone H3.3 isoform X1 [K11253]
* 105812697: histone H3.3-like [K11253]
* 105817995: histone H3.3-like [K11253]
* 105820882: histone H3.3-like [K11253]
* 105821917: histone H3 [K11253]
* H3F3B (105824715): histone H3.3 [K11253]
* 105805697: histone H4 [K11254]
* 105805698: histone H4 [K11254]
* 105805699: histone H4 [K11254]
* 105816693: histone H4 [K11254]
* HAT1 (105815515): histone acetyltransferase type B catalytic subunit [K11303; EC 2.3.1.48]
* HDAC3 (105811560): histone deacetylase 3 isoform X1 [K11404; EC 3.5.1.98]
* HDAC8 (105809885): histone deacetylase 8 isoform X1 [K11405; EC 3.5.1.98]
* HDAC4 (105814001): histone deacetylase 4 isoform X1 [K11406; EC 3.5.1.98]
* HDAC5 (105822130): histone deacetylase 5 isoform X1 [K11406; EC 3.5.1.98]
* HDAC6 (105816839): histone deacetylase 6 [K11407; EC 3.5.1.98]
* HDAC7 (105805564): histone deacetylase 7 isoform X1 [K11408; EC 3.5.1.98]
* HDAC9 (105822428): histone deacetylase 9 isoform X1 [K11409; EC 3.5.1.98]
* HDAC11 (105826848): histone deacetylase 11 [K11418; EC 3.5.1.98]
* SLC29A1 (105807470): solute carrier family 29 (equilibrative nucleoside transporter), member 1/2/3 [K15014]
* SLC29A3 (105825712): solute carrier family 29 (equilibrative nucleoside transporter), member 1/2/3 [K15014]
* SLC29A2 (105827267): solute carrier family 29 (equilibrative nucleoside transporter), member 1/2/3 [K15014]
* PPP1R1B (105823804): protein phosphatase 1 regulatory subunit 1B [K15494]
* PDYN (105827579): proenkephalin-B [K15840]
* PKIA (105825429): cAMP-dependent protein kinase inhibitor alpha [K15985]
* SHC2 (105811228): SHC-transforming protein 2 [K17447]
* SHC3 (105817773): SHC-transforming protein 3 [K17448]
* SHC4 (105814299): SHC-transforming protein 4 [K17449]
* HDAC10 (105813951): histone deacetylase 10 [K18671; EC 3.5.1.98]
